Glycolysis/gluconeogenesis in Prevotella buccalis DNF00853
Subsystem of AGORA2 Prevotella buccalis DNF00853, a genome-scale metabolic model of Prevotella buccalis DNF00853, version 2.01. It holds 22 reactions and 18 genes.
Reactions are grouped by the subsystem they have in other AGORA2 strains.

1. Acetyl Coenzyme A Synthetase, EC 6.2.1.1
   Acetate + ATP + Coenzyme A -> Acetyl-CoA + AMP + Diphosphate  (cytoplasm)
   Rhea 23179; KEGG R00235; MetaNetX MNXR95413

2. Enolase, EC 4.2.1.11
   D-Glycerate 2-phosphate <-> Water + Phosphoenolpyruvate  (cytoplasm)
   Genes: HMPREF2137_RS07220
   Rhea 10167; KEGG R00658; MetaNetX MNXR97932

3. Pyruvate Kinase, EC 2.7.1.40
   ADP + proton + Phosphoenolpyruvate -> ATP + Pyruvate  (cytoplasm)
   Genes: HMPREF2137_RS00760
   Rhea 18160; KEGG R00200; MetaNetX MNXR103371

4. Pyruvate,phosphate dikinase., EC 2.7.9.1
   ATP + hydrogenphosphate + Pyruvate -> AMP + proton + Phosphoenolpyruvate + Diphosphate  (cytoplasm)
   Genes: HMPREF2137_RS01970
   MetaNetX MNXR4389

5. phosphoenolpyruvate synthase, EC 2.7.9.2
   ATP + Water + Pyruvate -> AMP + 2 proton + Phosphoenolpyruvate + hydrogenphosphate  (cytoplasm)
   Genes: HMPREF2137_RS09620
   MetaNetX MNXR4414

6. aldose 1-epimerase (glucose), reversible, EC 5.1.3.3
   beta D-glucose <-> D-glucose  (cytoplasm)
   Genes: HMPREF2137_RS01610 or HMPREF2137_RS01595
   MetaNetX MNXR93728

7. Hexokinase (D-Glucose:ATP), EC 2.7.1.1, 2.7.1.2
   ATP + D-glucose -> ADP + D-Glucose 6-phosphate + proton  (cytoplasm)
   Genes: HMPREF2137_RS00280
   Rhea 17828; KEGG R00299; MetaNetX MNXR100612

8. alpha-D-Glucose 6-phosphate ketol-isomerase, EC 5.3.1.9
   D-Glucose 6-phosphate <-> beta-D-glucose 6-phosphate  (cytoplasm)
   Genes: HMPREF2137_RS11200
   MetaNetX MNXR69084

9. beta-D-Glucose 6-phosphate ketol-isomerase, EC 5.3.1.9
   beta-D-glucose 6-phosphate <-> D-Fructose 6-phosphate  (cytoplasm)
   Genes: HMPREF2137_RS11200
   MetaNetX MNXR82946

10. Phosphofructokinase, EC 2.7.1.11
   ATP + D-Fructose 6-phosphate -> ADP + D-Fructose 1,6-bisphosphate + proton  (cytoplasm)
   Genes: HMPREF2137_RS01910
   MetaNetX MNXR102507

11. Fructose-Bisphosphate Aldolase, EC 4.1.2.13
   D-Fructose 1,6-bisphosphate <-> Dihydroxyacetone phosphate + Glyceraldehyde 3-phosphate  (cytoplasm)
   Genes: HMPREF2137_RS09455
   Rhea 14732; KEGG R01068; MetaNetX MNXR99459

12. Triose-Phosphate Isomerase, EC 5.3.1.1
   Dihydroxyacetone phosphate <-> Glyceraldehyde 3-phosphate  (cytoplasm)
   Genes: HMPREF2137_RS05950
   KEGG R01015; MetaNetX MNXR104918

13. Glyceraldehyde-3-Phosphate Dehydrogenase, EC 1.2.1.12, 1.2.1.59
   Glyceraldehyde 3-phosphate + Nicotinamide adenine dinucleotide + hydrogenphosphate <-> 3-Phospho-D-glyceroyl phosphate + proton + Nicotinamide adenine dinucleotide - reduced  (cytoplasm)
   Genes: HMPREF2137_RS04835
   Rhea 10303; KEGG R01061; MetaNetX MNXR100040

14. Phosphoglycerate Kinase, EC 2.7.2.3
   3-Phospho-D-glycerate + ATP <-> 3-Phospho-D-glyceroyl phosphate + ADP  (cytoplasm)
   Genes: HMPREF2137_RS02790
   Rhea 14804; KEGG R01512; MetaNetX MNXR102538

15. Fructose-Bisphosphatase, EC 3.1.3.11
   D-Fructose 1,6-bisphosphate + Water -> D-Fructose 6-phosphate + hydrogenphosphate  (cytoplasm)
   Genes: HMPREF2137_RS08470
   MetaNetX MNXR99465

16. Glucose-6-Phosphate Isomerase, EC 5.3.1.9
   D-Glucose 6-phosphate <-> D-Fructose 6-phosphate  (cytoplasm)
   Genes: HMPREF2137_RS11200
   MetaNetX MNXR102535

17. phosphoglucomutase, EC 5.4.2.2
   beta D-Glucose 1-phosphate <-> beta-D-glucose 6-phosphate  (cytoplasm)
   Genes: HMPREF2137_RS11195
   MetaNetX MNXR6562

18. Phosphoglucomutase, EC 5.4.2.2, 5.4.2.5, 5.4.2.8
   D-Glucose 1-phosphate <-> D-Glucose 6-phosphate  (cytoplasm)
   Genes: HMPREF2137_RS00620
   KEGG R08639; MetaNetX MNXR102548

19. ATPD-glucose 6-phosphotransferase, EC 2.7.1.1
   ATP + beta D-glucose -> ADP + beta-D-glucose 6-phosphate + proton  (cytoplasm)
   Genes: HMPREF2137_RS00280
   MetaNetX MNXR5673

20. pyruvate dehydrogenase (dihydrolipoamide dehydrogenase), EC 1.8.1.4
   dihydrolipoamide + Nicotinamide adenine dinucleotide -> proton + lipoamide + Nicotinamide adenine dinucleotide - reduced  (cytoplasm)
   Genes: HMPREF2137_RS04955
   MetaNetX MNXR55548

21. Phosphofructokinase, EC 2.7.1.11
   ATP + D-Tagatose 6-phosphate -> ADP + proton + D-Tagatose 1,6-biphosphate  (cytoplasm)
   Genes: HMPREF2137_RS01910
   MetaNetX MNXR4173

22. Phosphoglycerate Mutase, EC 5.4.2.1, 5.4.2.11, 5.4.2.12
   D-Glycerate 2-phosphate <-> 3-Phospho-D-glycerate  (cytoplasm)
   Genes: HMPREF2137_RS11010
   Rhea 15904; KEGG R01518; MetaNetX MNXR102547